Organism: Candidatus Odyssella acanthamoebae. Proteins placed by automatic annotation (unreviewed entries).

Member: anhydro-N-acetylmuramic acid kinase (EC 2.7.1.170). Genes: anmK (ID47_01655, A0A077AYA1)
  1,6-anhydro-N-acetyl-beta-muramate + ATP + H2O = N-acetyl-D-muramate 6-phosphate + ADP + H(+) [RHEA:24952]

Pathway: 1,6-anhydro-N-acetylmuramate degradation (amino-sugar metabolism) in Candidatus Odyssella acanthamoebae.
